Pentose phosphate pathway in Clostridium ultunense Esp

Genome GCF_900120235.1 (Tissierellia); 5 of 8 orthologous groups present.

- Pgl, 6-phosphogluconolactonase (COG0363; EC 3.1.1.31): CUESP1_RS11880 (WP_005582749.1, 241 aa)
  6-phospho-D-glucono-1,5-lactone + H2O = 6-phospho-D-gluconate + H(+)
- Rpe, Ribulose-5-phosphate 3-epimerase (COG0036; EC 5.1.3.1): CUESP1_RS07400 (WP_005586165.1, 215 aa)
  D-ribulose 5-phosphate = D-xylulose 5-phosphate
- RpiB, Ribose 5-phosphate isomerase B (COG0698; EC 5.3.1.6): CUESP1_RS05580 (WP_025640779.1, 147 aa)
  aldehydo-D-ribose 5-phosphate = D-ribulose 5-phosphate
- TktA, Transketolase (COG0021; EC 2.2.1.1): CUESP1_RS00695 (WP_005586996.1, 658 aa)
  D-sedoheptulose 7-phosphate + D-glyceraldehyde 3-phosphate = aldehydo-D-ribose 5-phosphate + D-xylulose 5-phosphate
- TalB, Transaldolase (COG0176; EC 2.2.1.2): CUESP1_RS05440 (WP_005583626.1, 214 aa)
  D-sedoheptulose 7-phosphate + D-glyceraldehyde 3-phosphate = D-erythrose 4-phosphate + beta-D-fructose 6-phosphate
Not found in this genome: Zwf (COG0364), Gnd (COG0362), RpiA (COG0120)
